One subsystem of EMBL GEMs Formosa agariphila KMM 3901 type strain KMM 3901, a genome-scale metabolic model of Formosa agariphila KMM 3901 type strain KMM 3901: 6 reactions and 8 genes.
The model file names no subsystems; reactions are grouped by the subsystem or pathway that their identifiers have in BiGG, VMH, KEGG or MetaCyc, so a group may be only a fragment of its pathway.

reaction | equation | compartment | EC | gene rule | PMID
Glutaminase | L-Glutamine + H2O → L-Glutamate + Ammonium | periplasm | 6.3.5.5 | WP_038526335.1 | -
Glutamine synthetase | ATP + L-Glutamate + Ammonium → ADP + L-Glutamine + H+ + Phosphate | cytosol | 6.3.1.2 | WP_038527595.1 or WP_038527597.1 | -
Glutaminase | L-Glutamine + H2O → L-Glutamate + Ammonium | cytosol | 6.3.5.5 | WP_084817481.1 | -
Glutamate dehydrogenase  NAD | L-Glutamate + H2O + NAD+ → 2-Oxoglutarate + H+ + NADH + Ammonium | cytosol | 1.4.1.4 | WP_038529261.1 or WP_038532563.1 | -
Glutamate dehydrogenase (NADP) | L-Glutamate + H2O + NADP+ ⇌ 2-Oxoglutarate + H+ + NADPH + Ammonium | cytosol | 1.4.1.4 | WP_038532563.1 | -
Glutamate synthase (NADPH) | 2-Oxoglutarate + L-Glutamine + H+ + NADPH → 2 L-Glutamate + NADP+ | cytosol | 1.4.1.13 | WP_038526675.1 and WP_038526678.1 | -

Subsystem: Glutamate metabolism